GDP-L-fucose biosynthesis via de novo pathway in Crypturellus undulatus

Class: Nucleotide-sugar biosynthesis. Proteins placed by automatic annotation (unreviewed entries).

Sub-pathway: GDP-L-fucose from GDP-alpha-D-mannose
Step 1 of 2: GDP-mannose 4,6-dehydratase (EC 4.2.1.47). Genes: Gmds (CRYUND_R03478, A0A7K4L8T5)
  GDP-alpha-D-mannose = GDP-4-dehydro-alpha-D-rhamnose + H2O [RHEA:23820]
Step 2 of 2: GDP-L-fucose synthase (EC 1.1.1.271). Genes: Tsta3 (CRYUND_R02742, A0A7K4L8E9)
  GDP-beta-L-fucose + NADP(+) = GDP-4-dehydro-alpha-D-rhamnose + NADPH + H(+) [RHEA:18885]
